Pathway: Cortisol synthesis and secretion - Meriones unguiculatus (Mongolian gerbil)
KEGG pathway mun04927
Organism: Meriones unguiculatus (Mongolian gerbil) (Eukaryotes > Animals > Mammals > Rodents)
The steps and any description are KEGG's general ones. This genome's genes are matched to them by orthology.
Class: Organismal Systems > Endocrine system

Cortisol is the main endogenous glucocorticoid, which affects a plethora of physiological functions, e.g., lipid and glucose metabolism, metabolic homeostasis and adaptation to stress. Cortisol production is primarily regulated by corticotropin (ACTH) in zona fasciculata. The stimulatory effect of ACTH on cortisol synthesis depends on cAMP dependent signaling, but also involves membrane depolarization and increased cytosolic Ca2+. Each of cAMP and Ca2+ induces the expression of StAR, stimulating intramitochondrial cholesterol transfer, as well as the steroidogenic enzymes in the pathway from cholesterol to cortisol (e.g., CHE, CYP17A1, CYP11B1).

[Interactions and regulation (reference wiring, genes placed by orthology)]
  Mc2r binds Mrap.
  Pomc activates Mc2r.
  Mc2r activates 110563608 [GNAS].
  110563608 [GNAS] activates Adcy1 group (Adcy1, Adcy2, Adcy3, Adcy4, Adcy5, Adcy6, Adcy7, Adcy8, Adcy9).
  Adcy1 group activates 3',5'-Cyclic AMP.
  3',5'-Cyclic AMP activates Prkaca/Prkacb.
  Prkaca/Prkacb inhibits Kcnk2.
  Prkaca/Prkacb activates Nr5a1, Nr4a1, Sp1, Pbx1 and Creb1 group (Creb1, Atf2, Atf4, Creb3l1, Creb3l3, Creb3l2, Creb3l4, Creb3, Creb5, Atf6b).
  Nr5a1 induces expression of 110544545 [CYP11B1]/110562757 [CYP11B1], 110556807 [CYP17A], Star and Nceh1.
  Kcnk2 indirectly activates Cacna1g/Cacna1h/Cacna1i.
  Creb1 group induces expression of Star, 110544545 [CYP11B1]/110562757 [CYP11B1], 110556807 [CYP17A] and Nceh1.
  Pbx1 induces expression of 110544545 [CYP11B1]/110562757 [CYP11B1], 110556807 [CYP17A], Star and Nceh1.
  Sp1 induces expression of 110544545 [CYP11B1]/110562757 [CYP11B1], 110556807 [CYP17A], Star and Nceh1.
  Nr4a1 induces expression of 110544545 [CYP11B1]/110562757 [CYP11B1], 110556807 [CYP17A], Star and Nceh1.
  Agt activates Agtr1/110539373 [AGTR1].
  Agtr1/110539373 [AGTR1] activates Gnaq/Gna11.
  Gnaq/Gna11 activates Plcb1 group (Plcb1, Plcb3, Plcb2, 110563159 [PLCB]).
  Gnaq/Gna11 indirectly inhibits Kcnk2.
  Plcb1 group activates D-myo-Inositol 1,4,5-trisphosphate.
  D-myo-Inositol 1,4,5-trisphosphate activates Itpr1/Itpr2/Itpr3.
  Nr0b1 inhibits Nr5a1.
  Calcium cation inhibits Kcnk2.

[Genes]
  Pomc (110555189): pro-opiomelanocortin [K05228]
  Mc2r (110562156): adrenocorticotropic hormone receptor [K04200]
  Mrap (110541927): melanocortin-2 receptor accessory protein isoform X1 [K22398]
  110563608: guanine nucleotide-binding protein G(s) subunit alpha [K04632]
  Adcy1 (110555169): adenylate cyclase type 1 [K08041; EC 4.6.1.1]
  Adcy2 (110550962): adenylate cyclase type 2 isoform X1 [K08042; EC 4.6.1.1]
  Adcy3 (110555185): adenylate cyclase type 3 isoform X3 [K08043; EC 4.6.1.1]
  Adcy4 (110556521): adenylate cyclase type 4 isoform X1 [K08044; EC 4.6.1.1]
  Adcy5 (110547229): adenylate cyclase type 5 [K08045; EC 4.6.1.1]
  Adcy6 (110559444): adenylate cyclase type 6 isoform X2 [K08046; EC 4.6.1.1]
  Adcy7 (110560723): adenylate cyclase type 7 isoform X1 [K08047; EC 4.6.1.1]
  Adcy8 (110561696): adenylate cyclase type 8 isoform X1 [K08048; EC 4.6.1.1]
  Adcy9 (110545944): adenylate cyclase type 9 isoform X1 [K08049; EC 4.6.1.1]
  Pde8a (110540078): high affinity cAMP-specific and IBMX-insensitive 3',5'-cyclic phosphodiesterase 8A [K18437; EC 3.1.4.53]
  Pde8b (110540896): high affinity cAMP-specific and IBMX-insensitive 3',5'-cyclic phosphodiesterase 8B isoform X1 [K18437; EC 3.1.4.53]
  Prkaca (110545842): cAMP-dependent protein kinase catalytic subunit alpha isoform X1 [K04345; EC 2.7.11.11]
  Prkacb (110555016): cAMP-dependent protein kinase catalytic subunit beta isoform X1 [K04345; EC 2.7.11.11]
  Nr0b1 (110543297): nuclear receptor subfamily 0 group B member 1 [K08562]
  Nr5a1 (110546506): steroidogenic factor 1 [K08560]
  Nr4a1 (110559141): nuclear receptor subfamily 4immunitygroup A member 1 isoform X1 [K04465]
  Sp1 (110552322): transcription factor Sp1 isoform X1 [K04684]
  Pbx1 (110563863): pre-B-cell leukemia transcription factor 1 isoform X1 [K09355]
  Creb1 (110551437): cyclic AMP-responsive element-binding protein 1 isoform X1 [K05870]
  Atf2 (110556579): cyclic AMP-dependent transcription factor ATF-2 isoform X1 [K04450]
  Atf4 (110564629): cyclic AMP-dependent transcription factor ATF-4 [K04374]
  Creb3l1 (110549859): cyclic AMP-responsive element-binding protein 3-like protein 1 isoform X1 [K09048]
  Creb3l3 (110555614): cyclic AMP-responsive element-binding protein 3-like protein 3 isoform X1 [K09048]
  Creb3l2 (110549233): cyclic AMP-responsive element-binding protein 3-like protein 2 isoform X1 [K09048]
  Creb3l4 (110554250): cyclic AMP-responsive element-binding protein 3-like protein 4 isoform X1 [K09048]
  Creb3 (110561882): cyclic AMP-responsive element-binding protein 3 isoform X1 [K09048]
  Creb5 (110554970): cyclic AMP-responsive element-binding protein 5 isoform X2 [K09047]
  Atf6b (110565383): cyclic AMP-dependent transcription factor ATF-6 beta isoform X1 [K09049]
  110544545: cytochrome P450 11B1, mitochondrial-like [K00497; EC 1.14.15.4]
  110562757: cytochrome P450 11B2, mitochondrial isoform X1 [K00497; EC 1.14.15.4]
  110556807: steroid 17-alpha-hydroxylase/17,20 lyase [K00512; EC 1.14.14.19, 1.14.14.32]
  Star (110540823): steroidogenic acute regulatory protein, mitochondrial [K16931]
  Nceh1 (110558664): neutral cholesterol ester hydrolase 1 [K14349; EC 3.1.1.-]
  Agt (110555411): angiotensinogen isoform X3 [K09821]
  110539373: type-1 angiotensin II receptor [K04166]
  Agtr1 (110563019): type-1 angiotensin II receptor [K04166]
  Gnaq (110562511): guanine nucleotide-binding protein G(q) subunit alpha [K04634]
  Gna11 (110548534): guanine nucleotide-binding protein subunit alpha-11 [K04635]
  110563159: 1-phosphatidylinositol 4,5-bisphosphate phosphodiesterase beta-4 isoform X1 [K05858; EC 3.1.4.11]
  Plcb1 (110555720): 1-phosphatidylinositol 4,5-bisphosphate phosphodiesterase beta-1 isoform X1 [K05858; EC 3.1.4.11]
  Plcb3 (110551595): 1-phosphatidylinositol 4,5-bisphosphate phosphodiesterase beta-3 [K05858; EC 3.1.4.11]
  Plcb2 (110550598): 1-phosphatidylinositol 4,5-bisphosphate phosphodiesterase beta-2 isoform X1 [K05858; EC 3.1.4.11]
  Itpr1 (110552142): inositol 1,4,5-trisphosphate receptor type 1 [K04958]
  Itpr2 (110558908): inositol 1,4,5-trisphosphate receptor type 2 isoform X1 [K04959]
  Itpr3 (110543748): inositol 1,4,5-trisphosphate receptor type 3 [K04960]
  Kcnk2 (110553409): potassium channel subfamily K member 2 isoform X1 [K04913]
  Cacna1g (110552065): voltage-dependent T-type calcium channel subunit alpha-1G isoform X1 [K04854]
  Cacna1h (110548671): voltage-dependent T-type calcium channel subunit alpha-1H [K04855]
  Cacna1i (110550427): LOW QUALITY PROTEIN: voltage-dependent T-type calcium channel subunit alpha-1I [K04856]
  Cacna1c (110541273): voltage-dependent L-type calcium channel subunit alpha-1C isoform X1 [K04850]
  Cacna1d (110547567): voltage-dependent L-type calcium channel subunit alpha-1D isoform X1 [K04851]
  Cacna1f (110561910): voltage-dependent L-type calcium channel subunit alpha-1F isoform X1 [K04853]
  Cacna1s (110548425): LOW QUALITY PROTEIN: voltage-dependent L-type calcium channel subunit alpha-1S [K04857]
  110545302: calcium release-activated calcium channel protein 1 [K16056]
  Kcna4 (110565171): potassium voltage-gated channel subfamily A member 4 [K04877]
  Kcnk3 (110547673): potassium channel subfamily K member 3 [K04914]
  Ldlr (110552462): low-density lipoprotein receptor isoform X1 [K12473]
  Scarb1 (110554560): scavenger receptor class B member 1 isoform X1 [K13885]
  110554825: cholesterol side-chain cleavage enzyme, mitochondrial [K00498; EC 1.14.15.6]
  110542496: 3 beta-hydroxysteroid dehydrogenase/Delta 5-->4-isomerase type 2-like [K00070; EC 1.1.1.145, 5.3.3.1]
  110543775: NADPH-dependent 3-keto-steroid reductase Hsd3b5-like isoform X1 [K00070; EC 1.1.1.145, 5.3.3.1]
  110563733: 3 beta-hydroxysteroid dehydrogenase/Delta 5-->4-isomerase type 1-like isoform X1 [K00070; EC 1.1.1.145, 5.3.3.1]
  110563735: 3 beta-hydroxysteroid dehydrogenase/Delta 5-->4-isomerase type 1-like [K00070; EC 1.1.1.145, 5.3.3.1]
  132656956: 3 beta-hydroxysteroid dehydrogenase/Delta 5-->4-isomerase type 1-like [K00070; EC 1.1.1.145, 5.3.3.1]
  132656957: 3 beta-hydroxysteroid dehydrogenase/Delta 5-->4-isomerase type 2-like isoform X1 [K00070; EC 1.1.1.145, 5.3.3.1]
  132656958: 3 beta-hydroxysteroid dehydrogenase/Delta 5-->4-isomerase type 6-like [K00070; EC 1.1.1.145, 5.3.3.1]
  110544899: 3 beta-hydroxysteroid dehydrogenase/Delta 5-->4-isomerase type 1-like [K00070; EC 1.1.1.145, 5.3.3.1]
  132656961: 3 beta-hydroxysteroid dehydrogenase/Delta 5-->4-isomerase type 2-like [K00070; EC 1.1.1.145, 5.3.3.1]
  132656962: 3 beta-hydroxysteroid dehydrogenase/Delta 5-->4-isomerase type 6-like [K00070; EC 1.1.1.145, 5.3.3.1]
  132656967: 3 beta-hydroxysteroid dehydrogenase/Delta 5-->4-isomerase type 1-like [K00070; EC 1.1.1.145, 5.3.3.1]
  132657118: 3 beta-hydroxysteroid dehydrogenase/Delta 5-->4-isomerase type 1-like [K00070; EC 1.1.1.145, 5.3.3.1]
  110544885: 3 beta-hydroxysteroid dehydrogenase/Delta 5-->4-isomerase type 6-like [K00070; EC 1.1.1.145, 5.3.3.1]
  110560117: steroid 21-hydroxylase isoform X1 [K00513; EC 1.14.14.16]

[Compounds on the reference map, across all species]
AMP; Calcium cation; Cholesterol; Potassium cation; Progesterone; 3',5'-Cyclic AMP; Cortisol; 17alpha-Hydroxyprogesterone; D-myo-Inositol 1,4,5-trisphosphate; Pregnenolone; 17alpha-Hydroxypregnenolone; 11-Deoxycortisol

[Related pathways]
  Steroid hormone biosynthesis; Calcium signaling pathway; cAMP signaling pathway; Aldosterone-regulated sodium reabsorption
